Cytoskeleton organisation > microfilament network > actin polymerisation > formin actin filament elongation factor activities > group-II formin
Quercus lobata, MapMan bin assignment (PLAZA 5.0)

Identifier: 20.2.2.6.2
Parent bin: Cytoskeleton organisation > microfilament network > actin polymerisation > formin actin filament elongation factor activities

Genes assigned to this bin (5):
- LOC115963229 (formin-like protein 14)
- LOC115965924 (actin binding protein)
- QL02p018982
- QL02p019130
- QL02p093050
